Organism: Triticum dicoccoides
Source: MapMan bin assignment (PLAZA 5.0)

Genes assigned to this bin (2):
- LOC119353479 (ferredoxin-dependent glutamate synthase, chloroplastic)
- TRIDC2BG019410

MapMan bin: Nutrient uptake > nitrogen assimilation > ammonium assimilation > glutamate synthase activities > Fd-dependent glutamate synthase (Fd-GOGAT)
Identifier: 25.1.4.2.1
Parent bin: Nutrient uptake > nitrogen assimilation > ammonium assimilation > glutamate synthase activities
